Molybdopterin biosynthesis in Pseudomonas asplenii

Class: Cofactor biosynthesis. Proteins placed by automatic annotation (unreviewed entries).

Member: molybdopterin synthase (EC 2.8.1.12). Genes: PF66_00254 (A0A0M9GKQ9), SAMN05216598_2548 (A0A1H1UJH3)
  2 [molybdopterin-synthase sulfur-carrier protein]-C-terminal-Gly-aminoethanethioate + cyclic pyranopterin phosphate + H2O = molybdopterin + 2 [molybdopterin-synthase sulfur-carrier protein]-C-terminal Gly-Gly + 2 H(+) [RHEA:26333]
Member: molybdopterin molybdotransferase (EC 2.10.1.1). Genes: PF66_02618 (A0A0M9GGN4), SAMN05216598_5533 (A0A1H2A493)
  adenylyl-molybdopterin + molybdate = Mo-molybdopterin + AMP + H(+) [RHEA:35047]
Member: cyclic pyranopterin monophosphate synthase (EC 4.6.1.17). Genes: moaC (PF66_00256, A0A0N0E672), moaC (SAMN05216598_2546, A0A1H6MTW6)
  (8S)-3',8-cyclo-7,8-dihydroguanosine 5'-triphosphate = cyclic pyranopterin phosphate + diphosphate [RHEA:49580]
Other members. Genes: PF66_02619 (A0A0M9GGE4), SAMN05216598_5534 (A0A1H2A4I8)
